EMBL GEMs Rhizobium lusitanum P1 7: Valine, leucine and isoleucine degradation
Organism: Rhizobium lusitanum P1 7
5 reactions and 3 genes.
The model file names no subsystems; reactions are grouped by the subsystem or pathway that their identifiers have in BiGG, VMH, KEGG or MetaCyc, so a group may be only a fragment of its pathway.

1. 3-hydroxyacyl-CoA dehydratase (3-hydroxyisobutyryl-CoA) (mitochondria), EC 4.2.1.17
   H2O + 2-Methylprop-2-enoyl-CoA => (S)-3-Hydroxyisobutyryl-CoA  (cytosol)

2. 2 Methylprop 2 enoyl CoA  2 Methylbut 2 enoyl CoA, EC 4.2.1.17
   H2O + Trans-2-Methylbut-2-enoyl-CoA <=> (S)-3-Hydroxy-2-methylbutyryl-CoA  (cytosol)
   Genes: WP_047638896.1 or WP_092573857.1

3. 3 hydroxyacyl CoA dehydrogenase  2 Methylacetoacetyl CoA, EC 1.1.1.35
   NAD+ + (S)-3-Hydroxy-2-methylbutyryl-CoA <=> H+ + NADH + 2-Methyl-3-acetoacetyl-CoA  (cytosol)

4. 2-Methylacetyl-CoA thiolase, EC 2.3.1.9
   CoA + 2-Methyl-3-acetoacetyl-CoA => Acetyl-CoA + Propanoyl-CoA  (cytosol)
   Genes: WP_092573105.1

5. 2-oxoisovalerate dehydrogenase (acylating; 3-methyl-2-oxopentanoate), EC 1.2.1.25
   (S)-3-Methyl-2-oxopentanoate + CoA + NAD+ => CO2 + NADH + 2-Methylbutanoyl-CoA  (cytosol)